# Thiamine metabolism - Esox lucius (northern pike)
KEGG pathway els00730
Organism: Esox lucius (northern pike) (Eukaryotes > Animals > Fishes > other Teleostei)
Genes are placed on KEGG's reference pathway by orthology. The organism may not use every step.
Class: Metabolism > Metabolism of cofactors and vitamins

Reactions:
  Thiamin monophosphate => Thiamine. Thiamin monophosphate + H2O <=> Thiamine + Orthophosphate (R02135, EC 3.1.3.1, 3.1.3.2). Catalysed by alkaline phosphatase: alpl (105017239), alpi.2 (105026908); low molecular weight phosphotyrosine protein phosphatase: acp1 (105005867).
  Thiamine => Thiamin diphosphate. ATP + Thiamine <=> AMP + Thiamin diphosphate (R00619, EC 2.7.6.2). Catalysed by thiamine pyrophosphokinase: tpk1 (105022045).
  Thiamin diphosphate => Thiamin monophosphate. Thiamin diphosphate + H2O <=> Thiamin monophosphate + Orthophosphate (R00615, EC 3.6.1.15). Catalysed by nucleoside-triphosphatase: ntpcr (105006537).
  Thiamin triphosphate => Thiamin diphosphate. Thiamin triphosphate + H2O <=> Thiamin diphosphate + Orthophosphate (R00618, EC 3.6.1.28). Catalysed by thiamine-triphosphatase: thtpa (105019498).
  Thiamin diphosphate => Thiamin triphosphate. Thiamin diphosphate + ADP <=> Thiamin triphosphate + AMP (R11319, EC 2.7.4.3). Catalysed by adenylate kinase: ak4 (105011919), ak2 (105012768), ak1 (105015118), 105024318, ak7b (105024732), ak8 (105027818), ak5 (105031414).
  [Enzyme]-cysteine + L-Cysteine => [Enzyme]-S-sulfanylcysteine. [Enzyme]-cysteine + L-Cysteine <=> [Enzyme]-S-sulfanylcysteine + L-Alanine (R07460, EC 2.8.1.7). Catalysed by cysteine desulfurase: nfs1 (105017459).
